Organism: Gordonibacter pamelaeae. Proteins placed by automatic annotation (unreviewed entries).

Sub-pathway: UDP-alpha-D-glucuronate from UDP-alpha-D-glucose
Step 1 of 1: UDP-glucose 6-dehydrogenase (EC 1.1.1.22). Genes: C1877_10300 (A0A369M0U8)
  UDP-alpha-D-glucose + 2 NAD(+) + H2O = UDP-alpha-D-glucuronate + 2 NADH + 3 H(+) [RHEA:23596]

Pathway: UDP-alpha-D-glucuronate biosynthesis (nucleotide-sugar biosynthesis) in Gordonibacter pamelaeae.
